7,8-dihydroneopterin triphosphate biosynthesis in Clostridium vincentii

Class: Cofactor biosynthesis. Proteins placed by automatic annotation (unreviewed entries).

Sub-pathway: 7,8-dihydroneopterin triphosphate from GTP
Step 1 of 1: GTP cyclohydrolase I (EC 3.5.4.16). Genes: folE (CLVI_09540, A0A2T0BHS9)
  GTP + H2O = 7,8-dihydroneopterin 3'-triphosphate + formate + H(+) [RHEA:17473]
